# Chromatin organisation > post-translational histone modification > histone lysine methylation > AOD group histone demethylase activities > lysine-specific demethylase (LDL3)

Organism: Oryza sativa ssp. indica
Source: MapMan bin assignment (PLAZA 5.0)

Genes assigned to this bin (1):
- OsR498G1019087300.01

Identifier: 12.3.3.7.2
Parent bin: Chromatin organisation > post-translational histone modification > histone lysine methylation > AOD group histone demethylase activities
